L-methionine biosynthesis via de novo pathway in Salibacterium qingdaonense

Class: Amino-acid biosynthesis. Proteins placed by automatic annotation (unreviewed entries).

Sub-pathway: L-homoserine from L-aspartate
Step 1 of 3: aspartate kinase (EC 2.7.2.4). Genes: SAMN04488054_102245 (A0A1I4IWD2), SAMN04488054_104201 (A0A1I4KAG8)
  L-aspartate + ATP = 4-phospho-L-aspartate + ADP [RHEA:23776]
Step 2 of 3: aspartate-semialdehyde dehydrogenase (EC 1.2.1.11). Genes: asd (SAMN04488054_104202, A0A1I4KAL6)
  L-aspartate 4-semialdehyde + phosphate + NADP(+) = 4-phospho-L-aspartate + NADPH + H(+) [RHEA:24284]
Step 3 of 3: homoserine dehydrogenase (EC 1.1.1.3). Genes: SAMN04488054_10446 (A0A1I4K0Q4), SAMN04488054_10984 (A0A1I4LZI1)
  L-homoserine + NADP(+) = L-aspartate 4-semialdehyde + NADPH + H(+) [RHEA:15761]

Sub-pathway: L-methionine from L-homocysteine (MetE route)
Step 1 of 1: 5-methyltetrahydropteroyltriglutamate--homocysteine S-methyltransferase (EC 2.1.1.14). Genes: metE (SAMN04488054_11133, A0A1I4MCX4)
  5-methyltetrahydropteroyltri-L-glutamate + L-homocysteine = tetrahydropteroyltri-L-glutamate + L-methionine [RHEA:21196]

Sub-pathway: O-acetyl-L-homoserine from L-homoserine
Step 1 of 1: homoserine O-acetyltransferase (EC 2.3.1.31). Genes: metAA (SAMN04488054_104143, A0A1I4K6W8)
  L-homoserine + acetyl-CoA = O-acetyl-L-homoserine + CoA [RHEA:13701]
